Organism: Streptomyces turgidiscabies Car8. Proteins placed by automatic annotation (unreviewed entries).

Sub-pathway: L-cysteine from L-homocysteine and L-serine
Step 1 of 2: cystathionine beta-synthase (EC 4.2.1.22). Genes: STRTUCAR8_06675 (L7FD63)
  L-homocysteine + L-serine = L,L-cystathionine + H2O [RHEA:10112]

Pathway: L-cysteine biosynthesis (amino-acid biosynthesis) in Streptomyces turgidiscabies Car8.
